L-isoleucine biosynthesis in Mesorhizobium sangaii

Class: Amino-acid biosynthesis. Proteins placed by automatic annotation (unreviewed entries).

Sub-pathway: 2-oxobutanoate from L-threonine
Step 1 of 1: threonine ammonia-lyase (EC 4.3.1.19). Genes: ilvA (HNQ71_000083, A0A841PC54)
  L-threonine = 2-oxobutanoate + NH4(+) [RHEA:22108]

Sub-pathway: 2-oxobutanoate from pyruvate
Step 1 of 3: (R)-citramalate synthase (EC 2.3.3.21). Genes: HNQ71_000703 (A0A841PDT4)
  pyruvate + acetyl-CoA + H2O = (3R)-citramalate + CoA + H(+) [RHEA:19045]

Sub-pathway: L-isoleucine from 2-oxobutanoate
Step 1 of 4: acetolactate synthase (EC 2.2.1.6). Genes: HNQ71_003118 (A0A841P548), HNQ71_003117 (A0A841PA90)
  2 pyruvate + H(+) = (2S)-2-acetolactate + CO2 [RHEA:25249]
Step 2 of 4: ketol-acid reductoisomerase (NADP(+)) (EC 1.1.1.86); ketol-acid reductoisomerase [NAD(P)(+)] (EC 1.1.1.383). Genes: ilvC (HNQ71_003139, A0A841PPW6)
  (2R)-2,3-dihydroxy-3-methylbutanoate + NADP(+) = (2S)-2-acetolactate + NADPH + H(+) [RHEA:22068]
  (2R,3R)-2,3-dihydroxy-3-methylpentanoate + NADP(+) = (S)-2-ethyl-2-hydroxy-3-oxobutanoate + NADPH + H(+) [RHEA:13493]
Step 3 of 4: dihydroxy-acid dehydratase (EC 4.2.1.9). Genes: ilvD (HNQ71_003515, A0A841PB52), ilvD (HNQ71_006137, A0A841PII4)
  (2R,3R)-2,3-dihydroxy-3-methylpentanoate = (S)-3-methyl-2-oxopentanoate + H2O [RHEA:27694]
  (2R)-2,3-dihydroxy-3-methylbutanoate = 3-methyl-2-oxobutanoate + H2O [RHEA:24809]
Step 4 of 4: branched-chain-amino-acid transaminase (EC 2.6.1.42). Genes: ilvE (HNQ71_004413, A0A841PTM9)
  L-valine + 2-oxoglutarate = 3-methyl-2-oxobutanoate + L-glutamate [RHEA:24813]
  L-isoleucine + 2-oxoglutarate = (S)-3-methyl-2-oxopentanoate + L-glutamate [RHEA:24801]
  L-leucine + 2-oxoglutarate = 4-methyl-2-oxopentanoate + L-glutamate [RHEA:18321]
